Organism: Chloropicon primus. Proteins placed by automatic annotation (unreviewed entries).

Sub-pathway: UDP-alpha-D-glucuronate from UDP-alpha-D-glucose
Step 1 of 1: UDP-glucose 6-dehydrogenase (EC 1.1.1.22). Genes: A3770_02p16570 (A0A5B8MFC5), A3770_10p59990 (A0A5B8MSZ5)
  UDP-alpha-D-glucose + 2 NAD(+) + H2O = UDP-alpha-D-glucuronate + 2 NADH + 3 H(+) [RHEA:23596]

Pathway: UDP-alpha-D-glucuronate biosynthesis (nucleotide-sugar biosynthesis) in Chloropicon primus.
